D-mannose degradation

Organism: Capsella grandiflora
Source: CgrandifloraCyc enzyme list, placed on PMN pathways by enzyme name (computationally predicted pathway/genome database)

Identifier: MANNCAT-PWY
Pathway class: D-Mannose-Degradation
Linked pathways: β-D-fructofuranose 6-phosphate -> glycolysis II (from fructose 6-phosphate)
Evidence in the reference record: experimental

Summary (from the reference record of this pathway):
Note: The existence of this pathway has been computationally predicted in more than one plant species. The set of predicted target species can be identified by clicking on the computer icon in the upper right corner of the pathway page and reading the CURATOR11 references. Preliminary reviews by PMN curators, based on various criteria, indicate that the pathway might be relevant in the predicted target species. Nevertheless, experimental evidence to support the existence of this pathway in these species was not found through a literature scan. General Information: There is no convincing evidence for the occurence of free mannose in plants other than during the breakdown of reserve mannans of seeds and the storage mannans of certain vegetative organs. Release of free mannose from storage polymers requires the cooperative activity of α-glycosidases, β-mannanases and β-mannosidases (for review, see ). Nevertheless, D-mannose is a common constituent of carbohydrates and glycoproteins in the cell wall. Following a study of two hexokinases (HKs) in spinach (hexokinases I and II), which were shown to have very low apparent Km values for mannose and high mannokinase activity, it was postulated that those enzymes might contribute to an apparent lack of free mannose in green leaves. In general, mannose is transported into the cell and phosphorylated by HK with an efficiency comparable to glucose. However, the metabolism of α-D-mannose 6-phosphate by either hexose phosphate isomerase (as depicted in this pathway; EC 5.3.1.8) or hexose-6-phosphate dehydrogenase is inefficient (for review, see [PMID 7827498]).

Reactions in order:
1. an [HPr protein]-Nπ-phospho-L-histidine [in] + D-mannopyranose [out] => D-mannopyranose 6-phosphate [in] + an [HPr]-L-histidine [in] (EC 2.7.1.191; TRANS-RXN-165; location: inner membrane (sensu Gram-negative Bacteria))
   no enzyme is linked to this step in the database
2. D-mannopyranose 6-phosphate <=> β-D-fructofuranose 6-phosphate (EC 5.3.1.8; MANNPISOM-RXN)
   enzyme: mannose-6-phosphate isomerase, encoded by Cagra.3694s0003, Cagra.1194s0046

Genes (2): Cagra.3694s0003, Cagra.1194s0046
